Organism: Isobaculum melis. Proteins placed by automatic annotation (unreviewed entries).

Sub-pathway: D-ribose 5-phosphate from beta-D-ribopyranose
Step 2 of 2: ribokinase (EC 2.7.1.15). Genes: rbsK (SAMN04488559_1015, A0A1H9PLJ9)
  D-ribose + ATP = D-ribose 5-phosphate + ADP + H(+) [RHEA:13697]

Pathway: D-ribose degradation (carbohydrate metabolism) in Isobaculum melis.
